Pathway: Protein processing in endoplasmic reticulum - Rousettus aegyptiacus (Egyptian rousette)
KEGG pathway ray04141
Organism: Rousettus aegyptiacus (Egyptian rousette) (Eukaryotes > Animals > Mammals > Chiroptera)
Genes are placed on KEGG's reference pathway by orthology. The organism may not use every step.
Class: Genetic Information Processing > Folding, sorting and degradation

The endoplasmic reticulum (ER) is a subcellular organelle where proteins are folded with the help of lumenal chaperones. Newly synthesized peptides enter the ER via the sec61 pore and are glycosylated. Correctly folded proteins are packaged into transport vesicles that shuttle them to the Golgi complex. Misfolded proteins are retained within the ER lumen in complex with molecular chaperones. Proteins that are terminally misfolded bind to BiP and are directed toward degradation through the proteasome in a process called ER-associated degradation (ERAD). Accumulation of misfolded proteins in the ER causes ER stress and activates a signaling pathway called the unfolded protein response (UPR). In certain severe situations, however, the protective mechanisms activated by the UPR are not sufficient to restore normal ER function and cells die by apoptosis.

[Interactions and regulation (reference wiring, genes placed by orthology)]
  Key: -> activation, -| inhibition, => induced expression, =| repressed expression, --- binding, -+- dissociation, ..> indirect effect, -/- lost interaction, ... state change.
  SEC13/SEC31B/SEC31A --- SEC23A group (SEC23A, SEC23B, SEC24C, SEC24A, SEC24B, SEC24D); SAR1A/SAR1B
  PREB -> SAR1A/SAR1B
  ERO1A/ERO1B -> P4HB group (P4HB, PDIA4, PDIA6, ERP29, TXNDC5)
  BCAP31 --- the complex of SSR1 group (SSR1, SSR2, SSR3, SSR4) + SEC61A1 group (SEC61A1, SEC61A2, SEC61B, SEC61G)
  SVIP -| UBXN1 group (UBXN1, UBXN4, UBXN2A, UBXN6, UBXN8, NSFL1C); NPLOC4
  SVIP --- VCP
  UBXN1 group --- VCP
  NPLOC4 --- VCP; UFD1/118613579 [UFD1]
  EIF2AK3 phosphorylates EIF2S1
  EIF2AK3 -> NFE2L2
  EIF2S1 -> ATF4
  ATF4 -> DDIT3; PPP1R15A
  PPP1R15A -| EIF2S1 (dephosphorylation)
  DDIT3 -| BCL2
  NFE2L2 -> DDIT3
  WFS1 -| ATF6/ATF6B
  ATF6/ATF6B -> DDIT3
  ERN1 -> TRAF2; XBP1
  TRAF2 -> MAP3K5
  MAP3K5 -> MAP2K7
  MAP2K7 -> MAPK8/MAPK9/MAPK10
  XBP1 -> DDIT3
  BCL2 -| BAX/BAK1
  BAX/BAK1 -> CAPN1/CAPN2
  CAPN1/CAPN2 -> 107504291 [CASP12]

[Genes]
  RPN1 (107497052): dolichyl-diphosphooligosaccharide--protein glycosyltransferase subunit 1 isoform X1 [K12666]
  SYVN1 (107497502): E3 ubiquitin-protein ligase synoviolin isoform X1 [K10601; EC 2.3.2.27]
  CAPN1 (107497519): calpain-1 catalytic subunit [K01367; EC 3.4.22.52]
  ERO1A (107498124): ERO1-like protein alpha [K10950; EC 1.8.4.-]
  SEC24C (107498209): protein transport protein Sec24C isoform X1 [K14007]
  SAR1A (107498213): GTP-binding protein SAR1a [K07953; EC 3.6.5.-]
  SEC13 (107498352): protein SEC13 homolog isoform X1 [K14004]
  ATF6B (107498439): cyclic AMP-dependent transcription factor ATF-6 beta isoform X1 [K09049]
  RNF5 (107498457): E3 ubiquitin-protein ligase RNF5 isoform X1 [K10666; EC 2.3.2.27]
  HSPA1A (107498469): heat shock 70 kDa protein 1A [K03283]
  107498470: LOW QUALITY PROTEIN: heat shock 70 kDa protein 1-like [K03283]
  107498471: heat shock 70 kDa protein 1-like isoform X1 [K03283]
  UBXN2A (107498539): UBX domain-containing protein 2A [K24349]
  BAX (107498831): apoptosis regulator BAX isoform X1 [K02159]
  PPP1R15A (107498869): protein phosphatase 1 regulatory subunit 15A [K14019]
  STT3A (107498937): dolichyl-diphosphooligosaccharide--protein glycosyltransferase subunit STT3A [K07151; EC 2.4.99.18]
  CAPN2 (107498969): calpain-2 catalytic subunit [K03853; EC 3.4.22.53]
  AMFR (107499658): E3 ubiquitin-protein ligase AMFR isoform X1 [K10636; EC 2.3.2.36]
  SEC31B (107499772): protein transport protein Sec31B isoform X1 [K14005]
  DNAJC1 (107499908): dnaJ homolog subfamily C member 1 isoform X1 [K09521]
  NGLY1 (107500042): peptide-N(4)-(N-acetyl-beta- glucosaminyl)asparagine amidase isoform X1 [K01456; EC 3.5.1.52]
  CUL1 (107500535): cullin-1 isoform X1 [K03347]
  PDIA4 (107500551): protein disulfide-isomerase A4 [K09582; EC 5.3.4.1]
  SEC61B (107500591): protein transport protein Sec61 subunit beta [K09481]
  EDEM2 (107500804): ER degradation-enhancing alpha-mannosidase-like protein 2 isoform X1 [K10085]
  ATF4 (107500816): cyclic AMP-dependent transcription factor ATF-4 [K04374]
  107501057: ubiquilin [K04523]
  HSP90B1 (107501143): endoplasmin [K09487]
  PDIA6 (107501200): protein disulfide-isomerase A6 [K09584; EC 5.3.4.1]
  DERL3 (107501244): derlin-3 isoform X1 [K13989]
  SEC61G (107501318): protein transport protein Sec61 subunit gamma [K07342]
  ERLEC1 (107501370): endoplasmic reticulum lectin 1 isoform X1 [K14008]
  UBE2D1 (107501473): ubiquitin-conjugating enzyme E2 D1 isoform X1 [K06689; EC 2.3.2.23]
  DDIT3 (107501502): DNA damage-inducible transcript 3 protein [K04452]
  OS9 (107501503): protein OS-9 isoform X1 [K10088]
  UBXN1 (107501577): UBX domain-containing protein 1 [K24348]
  GANAB (107501595): neutral alpha-glucosidase AB isoform X1 [K05546; EC 3.2.1.207]
  TMEM258 (107501602): transmembrane protein 258 [K26502]
  PRKN (107501685): E3 ubiquitin-protein ligase parkin isoform X1 [K04556; EC 2.3.2.31]
  HERPUD1 (107501913): homocysteine-responsive endoplasmic reticulum-resident ubiquitin-like domain member 1 protein isoform X2 [K14027]
  HSP90AB1 (107501998): heat shock protein HSP 90-beta [K04079]
  ERN1 (107502023): serine/threonine-protein kinase/endoribonuclease IRE1 isoform X1 [K08852; EC 2.7.11.1, 3.1.26.-]
  DNAJC5G (107502134): dnaJ homolog subfamily C member 5G isoform X1 [K09525]
  PREB (107502163): prolactin regulatory element-binding protein isoform X1 [K14003]
  ATF6 (107502472): cyclic AMP-dependent transcription factor ATF-6 alpha [K09054]
  TUSC3 (107502480): tumor suppressor candidate 3 isoform X1 [K19478]
  MAN1C1 (107502524): mannosyl-oligosaccharide 1,2-alpha-mannosidase IC [K01230; EC 3.2.1.113]
  RAD23B (107502624): UV excision repair protein RAD23 homolog B [K10839]
  BAG1 (107502728): BAG family molecular chaperone regulator 1 [K09555]
  DNAJA1 (107502754): dnaJ homolog subfamily A member 1 [K09502]
  UBQLN1 (107502806): ubiquilin-1 isoform X1 [K04523]
  VCP (107502827): LOW QUALITY PROTEIN: transitional endoplasmic reticulum ATPase [K13525]
  MOGS (107502936): mannosyl-oligosaccharide glucosidase [K01228; EC 3.2.1.106]
  TRAF2 (107503081): TNF receptor-associated factor 2 isoform X3 [K03173; EC 2.3.2.27]
  MAN1B1 (107503110): endoplasmic reticulum mannosyl-oligosaccharide 1,2-alpha-mannosidase isoform X2 [K23741; EC 3.2.1.209]
  DERL1 (107503228): derlin-1 [K11519]
  EIF2S1 (107503258): eukaryotic translation initiation factor 2 subunit 1 [K03237]
  HSPA8 (107503644): heat shock cognate 71 kDa protein [K03283]
  SEC61A1 (107503655): protein transport protein Sec61 subunit alpha [K10956]
  MAGT1 (107503848): magnesium transporter protein 1 [K19478]
  DAD1 (107503908): dolichyl-diphosphooligosaccharide--protein glycosyltransferase subunit DAD1 [K12668]
  BCL2 (107503915): apoptosis regulator Bcl-2 isoform X1 [K02161]
  EDEM1 (107504150): ER degradation-enhancing alpha-mannosidase-like protein 1 [K10084]
  107504291: caspase 12 [K04741; EC 3.4.22.-]
  SEL1L2 (107504300): protein sel-1 homolog 2 isoform X2 [K14026]
  DERL2 (107504499): derlin-2 isoform X1 [K13989]
  SSR4 (107504702): translocon-associated protein subunit delta isoform X1 [K04571]
  BCAP31 (107504705): B-cell receptor-associated protein 31 [K14009]
  SEC61A2 (107504854): protein transport protein Sec61 subunit alpha [K10956]
  CKAP4 (107505074): cytoskeleton-associated protein 4 [K13999]
  KRTCAP2 (107505458): keratinocyte-associated protein 2 [K28202]
  UBXN8 (107505806): UBX domain-containing protein 8 [K24351]
  DNAJB11 (107505881): dnaJ homolog subfamily B member 11 [K09517]
  STUB1 (107506115): E3 ubiquitin-protein ligase CHIP isoform X2 [K09561; EC 2.3.2.27]
  HSPA5 (107506635): endoplasmic reticulum chaperone BiP [K09490; EC 5.6.1.10]
  SEL1L (107506699): protein sel-1 homolog 1 [K14026]
  SKP1 (107506799): S-phase kinase-associated protein 1 isoform X2 [K03094]
  SAR1B (107506806): GTP-binding protein SAR1b [K07953; EC 3.6.5.-]
  SEC24A (107506807): protein transport protein Sec24A isoform X1 [K14007]
  107507194: membrane-bound transcription factor site-2 protease-like isoform X1 [K07765; EC 3.4.24.85]
  TXNDC5 (107507200): thioredoxin domain-containing protein 5 isoform X1 [K13984; EC 5.3.4.1]
  SVIP (107507400): small VCP/p97-interacting protein [K14014]
  SEC23A (107507496): protein transport protein Sec23A [K14006]
  SSR3 (107507587): translocon-associated protein subunit gamma [K13251]
  UBE2G1 (107507665): ubiquitin-conjugating enzyme E2 G1 [K10575; EC 2.3.2.23]
  HYOU1 (107507921): hypoxia up-regulated protein 1 isoform X3 [K09486]
  UBE2J1 (107508661): ubiquitin-conjugating enzyme E2 J1 [K10578; EC 2.3.2.23]
  STT3B (107508788): dolichyl-diphosphooligosaccharide--protein glycosyltransferase subunit STT3B [K07151; EC 2.4.99.18]
  SEC24B (107508828): protein transport protein Sec24B isoform X1 [K14007]
  OSTC (107508833): oligosaccharyltransferase complex subunit OSTC [K26501]
  MAPK8 (107509910): mitogen-activated protein kinase 8 isoform X1 [K04440; EC 2.7.11.24]
  CRYAA (107510192): alpha-crystallin A chain [K09541]
  LMAN1L (107510531): protein ERGIC-53-like [K10081]
  UBE2J2 (107510708): ubiquitin-conjugating enzyme E2 J2 [K04554; EC 2.3.2.23]
  UBXN6 (107510736): UBX domain-containing protein 6 isoform X1 [K14011]
  SEC24D (107510886): protein transport protein Sec24D isoform X1 [K14007]
  TRAM1L1 (107510893): translocating chain-associated membrane protein 1-like 1 [K14010]
  PDIA3 (107510959): protein disulfide-isomerase A3 [K08056; EC 5.3.4.1]
  UBXN4 (107511210): UBX domain-containing protein 4 [K24348]
  ATXN3 (107511236): ataxin-3 isoform X1 [K11863; EC 3.4.22.-]
  EDEM3 (107511305): ER degradation-enhancing alpha-mannosidase-like protein 3 isoform X1 [K10086]
  BAG2 (107511365): BAG family molecular chaperone regulator 2 [K09556]
  SEC23B (107511614): protein transport protein Sec23B [K14006]
  DNAJC5 (107511826): dnaJ homolog subfamily C member 5 isoform X1 [K09525]
  BAK1 (107511968): bcl-2 homologous antagonist/killer [K14021]
  DNAJA2 (107512264): dnaJ homolog subfamily A member 2 [K09503]
  CANX (107512317): calnexin isoform X2 [K08054]
  MAPK9 (107512328): mitogen-activated protein kinase 9 isoform X1 [K04440; EC 2.7.11.24]
  EIF2AK3 (107512376): eukaryotic translation initiation factor 2-alpha kinase 3 isoform X1 [K08860; EC 2.7.11.1]
  HSPA4L (107512498): heat shock 70 kDa protein 4L [K09485]
  SEC62 (107512510): translocation protein SEC62 [K12275]
  RPN2 (107512601): dolichyl-diphosphooligosaccharide--protein glycosyltransferase subunit 2 isoform X1 [K12667]
  NSFL1C (107512922): NSFL1 cofactor p47 isoform X2 [K14012]
  CRYAB (107512973): alpha-crystallin B chain [K09542]
  DDOST (107513042): dolichyl-diphosphooligosaccharide--protein glycosyltransferase 48 kDa subunit [K12670]
  107513116: F-box protein 6 [K10100]
  FBXO6 (107513117): F-box only protein 6 isoform X1 [K10100]
  FBXO2 (107513118): F-box only protein 2 [K10099]
  ERP29 (107513267): endoplasmic reticulum resident protein 29 [K09586]
  DNAJC10 (107513285): dnaJ homolog subfamily C member 10 isoform X1 [K09530; EC 1.8.4.-]
  HSPH1 (107514307): heat shock protein 105 kDa isoform X1 [K09485]
  NFE2L2 (107514669): nuclear factor erythroid 2-related factor 2 isoform X1 [K05638]
  DNAJC5B (107514810): dnaJ homolog subfamily C member 5B [K09525]
  TRAM1 (107514829): translocating chain-associated membrane protein 1 [K14010]
  PRKCSH (107515101): glucosidase 2 subunit beta isoform X1 [K08288]
  MAN1A1 (107515226): mannosyl-oligosaccharide 1,2-alpha-mannosidase IA [K01230; EC 3.2.1.113]
  MAPK10 (107515392): mitogen-activated protein kinase 10 isoform X1 [K04440; EC 2.7.11.24]
  HSPBP1 (107515413): hsp70-binding protein 1 [K09562]
  SELENOS (107515782): selenoprotein S [K14025]
  LMAN1 (107516199): protein ERGIC-53 [K10080]
  SEC31A (107516470): protein transport protein Sec31A isoform X8 [K14005]
  PLAA (107516488): phospholipase A-2-activating protein [K14018]
  DNAJB2 (107516766): dnaJ homolog subfamily B member 2 [K09508]
  UGGT1 (107516883): UDP-glucose:glycoprotein glucosyltransferase 1 isoform X2 [K11718; EC 2.4.1.-]
  LMAN2 (107517549): vesicular integral-membrane protein VIP36 [K10082]
  UGGT2 (107517651): UDP-glucose:glycoprotein glucosyltransferase 2 isoform X2 [K11718; EC 2.4.1.-]
  DNAJC3 (107517652): dnaJ homolog subfamily C member 3 [K09523]
  UBE2D3 (107517894): ubiquitin-conjugating enzyme E2 D3 [K06689; EC 2.3.2.23]
  SEC63 (107518491): translocation protein SEC63 homolog [K09540]
  SIL1 (107518706): nucleotide exchange factor SIL1 isoform X1 [K14001]
  MAN1A2 (107518829): mannosyl-oligosaccharide 1,2-alpha-mannosidase IB isoform X1 [K01230; EC 3.2.1.113]
  SSR1 (107518910): translocon-associated protein subunit alpha isoform X1 [K13249]
  WFS1 (107519034): wolframin [K14020]
  DNAJB1 (107519418): dnaJ homolog subfamily B member 1 [K09507]
  CALR (107519440): calreticulin [K08057]
  RAD23A (107519441): UV excision repair protein RAD23 homolog A [K10839]
  DNAJB12 (107519523): dnaJ homolog subfamily B member 12 isoform X2 [K09518]
  RBX1 (107519712): E3 ubiquitin-protein ligase RBX1 [K03868; EC 2.3.2.32]
  MAP2K7 (107519926): dual specificity mitogen-activated protein kinase kinase 7 isoform X1 [K04431; EC 2.7.12.2]
  ERO1B (107520051): ERO1-like protein beta [K10976; EC 1.8.4.-]
  UBE4B (107520156): ubiquitin conjugation factor E4 B isoform X2 [K10597; EC 2.3.2.27]
  NPLOC4 (107520209): nuclear protein localization protein 4 homolog isoform X1 [K14015]
  P4HB (107520276): protein disulfide-isomerase [K09580; EC 5.3.4.1]
  107520456: transmembrane protein 258 [K26502]
  XBP1 (107520486): LOW QUALITY PROTEIN: X-box-binding protein 1 [K09027]
  RRBP1 (107520751): ribosome-binding protein 1 isoform X1 [K14000]
  MARCHF6 (107520796): E3 ubiquitin-protein ligase MARCHF6 isoform X1 [K10661; EC 2.3.2.27]
  RNF185 (107521028): E3 ubiquitin-protein ligase RNF185 [K10666; EC 2.3.2.27]
  MAP3K5 (107521291): mitogen-activated protein kinase kinase kinase 5 isoform X1 [K04426; EC 2.7.11.25]
  MBTPS1 (107521339): membrane-bound transcription factor site-1 protease isoform X1 [K08653; EC 3.4.21.112]
  HSP90AA1 (107521381): heat shock protein HSP 90-alpha [K04079]
  MBTPS2 (107521443): membrane-bound transcription factor site-2 protease [K07765; EC 3.4.24.85]
  UBQLN4 (107521518): ubiquilin-4 [K04523]
  SSR2 (107521527): translocon-associated protein subunit beta [K13250]
  UBE2D2 (107521568): ubiquitin-conjugating enzyme E2 D2 [K06689; EC 2.3.2.23]
  UFD1 (107521846): ubiquitin recognition factor in ER-associated degradation protein 1 isoform X1 [K14016]
  UBQLN2 (107521927): ubiquilin-2 [K04523]
  118607827: ubiquitin-conjugating enzyme E2 D [K06689; EC 2.3.2.23]
  118613579: LOW QUALITY PROTEIN: ubiquitin recognition factor in ER-associated degradation protein 1-like [K14016]

[Compounds on the reference map, across all species]
Calcium cation; (Glc)3 (GlcNAc)2 (Man)9 (Asn)1; (Glc)1 (GlcNAc)2 (Man)9 (Asn)1; (GlcNAc)2 (Man)9 (Asn)1; (GlcNAc)2 (Man)5 (Asn)1; (GlcNAc)2 (Man)8 (Asn)1

[Related pathways]
  N-Glycan biosynthesis; Proteasome; Protein export; Apoptosis; Type II diabetes mellitus; Alzheimer disease; Parkinson disease; Prion disease
